Pathway: Aminobenzoate degradation - Streptomyces nojiriensis
KEGG pathway snf00627
Organism: Streptomyces nojiriensis (Prokaryotes > Bacteria > Actinomycetota > Streptomyces)
Genes are placed on KEGG's reference pathway by orthology. The organism may not use every step.
Only part of this genome's gene assignments is listed here.
Class: Metabolism > Xenobiotics biodegradation and metabolism

[Reactions]
- Anthranilate => Anthraniloyl-CoA. ATP + Anthranilate + CoA <=> AMP + Diphosphate + Anthraniloyl-CoA (R00982, EC 6.2.1.32). Catalysed by 2-aminobenzoate-CoA ligase: bclA_1 (JYK04_01136), bclA_2 (JYK04_06353).
- Anthraniloyl-CoA => 2-Amino-5-oxocyclohex-1-enecarbonyl-CoA. Anthraniloyl-CoA + Oxygen + 2 NADH + 2 H+ <=> 2-Amino-5-oxocyclohex-1-enecarbonyl-CoA + H2O + 2 NAD+ (R03998, EC 1.14.13.40). Catalysed by anthraniloyl-CoA monooxygenase: sdgC_1 (JYK04_01135), sdgC_2 (JYK04_06347).
- Anthraniloyl-CoA => 2-Amino-5-oxocyclohex-1-enecarbonyl-CoA. Anthraniloyl-CoA + Oxygen + 2 NADPH + 2 H+ <=> 2-Amino-5-oxocyclohex-1-enecarbonyl-CoA + H2O + 2 NADP+ (R03999, EC 1.14.13.40). Catalysed by anthraniloyl-CoA monooxygenase: sdgC_1, sdgC_2.
- Benzoyl phosphate => Benzoate. Benzoyl phosphate + H2O <=> Benzoate + Orthophosphate (R01421, EC 3.6.1.7). Catalysed by acylphosphatase: acyP (JYK04_05981).
- 4-Hydroxybenzaldehyde => 4-Hydroxybenzoate. 4-Hydroxybenzaldehyde + NAD+ + H2O <=> 4-Hydroxybenzoate + NADH + H+ (R01293, EC 1.2.1.28). Catalysed by benzaldehyde dehydrogenase (NAD): xylC (JYK04_07197).
- 4-Hydroxyphenylglyoxylate => 4-Hydroxybenzaldehyde. 4-Hydroxyphenylglyoxylate <=> 4-Hydroxybenzaldehyde + CO2 (R02672, EC 4.1.1.7). Catalysed by benzoylformate decarboxylase: mdlC (JYK04_02117).
- alpha-Oxo-benzeneacetic acid => Benzaldehyde. alpha-Oxo-benzeneacetic acid <=> Benzaldehyde + CO2 (R01764, EC 4.1.1.7). Catalysed by benzoylformate decarboxylase: mdlC.
- Benzaldehyde => Benzoate. Benzaldehyde + NAD+ + H2O <=> Benzoate + NADH + H+ (R01419, EC 1.2.1.28). Catalysed by benzaldehyde dehydrogenase (NAD): xylC.
- Phenol => 4-Hydroxybenzoate. 4-Hydroxybenzoate <=> Phenol + CO2 (R01238, EC 4.1.1.61). Catalysed by flavin prenyltransferase: ubiX (JYK04_04968).
- Crotonoyl-CoA => (S)-3-Hydroxybutanoyl-CoA. (S)-3-Hydroxybutanoyl-CoA <=> Crotonoyl-CoA + H2O (R03026, EC 4.2.1.17). Catalysed by enoyl-CoA hydratase: echA8_3 (JYK04_05843), echA8_5 (JYK04_07653).
- Benzonitrile => Benzoate. Benzonitrile + 2 H2O <=> Benzoate + Ammonia (R05591, EC 3.5.5.1). Catalysed by nitrilase: nitA (JYK04_01134).
- Benzamide => Benzoate. Benzamide + H2O <=> Benzoate + Ammonia (R05590, EC 3.5.1.4). Catalysed by amidase: nylA (JYK04_00178), amiB2 (JYK04_01149), amiC_1 (JYK04_01661), amiA2 (JYK04_07192), aam (JYK04_07463).
